Organism: Roseovarius lutimaris. Proteins placed by automatic annotation (unreviewed entries).

Member: gamma-glutamyltransferase (EC 2.3.2.2); glutathione gamma-glutamate hydrolase (EC 3.4.19.13). Genes: SAMN04487859_1541 (A0A1I5H4F2)
  an N-terminal (5-L-glutamyl)-[peptide] + an alpha-amino acid = 5-L-glutamyl amino acid + an N-terminal L-alpha-aminoacyl-[peptide] [RHEA:23904]
  glutathione + H2O = L-cysteinylglycine + L-glutamate [RHEA:28807]
  an S-substituted glutathione + H2O = an S-substituted L-cysteinylglycine + L-glutamate [RHEA:59468]
Member: glutathione gamma-glutamate hydrolase (EC 3.4.19.13); gamma-glutamyltransferase (EC 2.3.2.2). Genes: SAMN04487859_1308 (A0A1I5GG93)
  an S-substituted glutathione + H2O = an S-substituted L-cysteinylglycine + L-glutamate [RHEA:59468]
  glutathione + H2O = L-cysteinylglycine + L-glutamate [RHEA:28807]
  an N-terminal (5-L-glutamyl)-[peptide] + an alpha-amino acid = 5-L-glutamyl amino acid + an N-terminal L-alpha-aminoacyl-[peptide] [RHEA:23904]

Pathway: glutathione metabolism (sulfur metabolism) in Roseovarius lutimaris.
